Nitrogen metabolism - Coxiella burnetii RSA 331
KEGG pathway cbs00910
Organism: Coxiella burnetii RSA 331 (Prokaryotes > Bacteria > other Gammaproteobacteria > Coxiella)
The steps and any description are KEGG's general ones. This genome's genes are matched to them by orthology.
Class: Metabolism > Energy metabolism

Reactions:
Ammonia => L-Glutamine. ATP + L-Glutamate + Ammonia <=> ADP + Orthophosphate + L-Glutamine (R00253, EC 6.3.1.2). Catalysed by glutamine synthetase: glnA (COXBURSA331_A0614).
L-Glutamate <=> Ammonia. L-Glutamate + NAD+ + H2O <=> 2-Oxoglutarate + Ammonia + NADH + H+ (R00243, EC 1.4.1.2). Catalysed by glutamate dehydrogenase: COXBURSA331_A1371.
CO2 => HCO3-. HCO3- + H+ <=> CO2 + H2O (R10092, EC 4.2.1.1). Catalysed by carbonic anhydrase: COXBURSA331_A0227.
